EMBL GEMs Chroogloeocystis siderophila 5 2 s c 1: Glyoxylate Metabolism
Organism: Chroogloeocystis siderophila 5 2 s c 1
4 reactions and 5 genes.
The model file names no subsystems; reactions are grouped by the subsystem or pathway that their identifiers have in BiGG, VMH, KEGG or MetaCyc, so a group may be only a fragment of its pathway.

reaction | equation | compartment | EC | gene rule | PMID
Glyoxalate carboligase | 2 Glyoxylate + H+ -> 2-Hydroxy-3-oxopropanoate + CO2 | cytosol | 4.1.1.47 | WP_073547744.1 and WP_073549144.1 and WP_073551528.1 | -
Glycerate kinase | ATP + (R)-Glycerate -> 3-Phospho-D-glycerate + ADP + H+ | cytosol | 2.7.1.31 | WP_073548794.1 | -
Glycolate dehydrogenase (NAD) | Glyoxylate + H+ + Nicotinamide adenine dinucleotide - reduced -> Glycolate + Nicotinamide adenine dinucleotide | cytosol | 1.1.1.79 | WP_073548137.1 | -
Glycolate dehydrogenase (NADP) | Glyoxylate + H+ + Nicotinamide adenine dinucleotide phosphate - reduced -> Glycolate + Nicotinamide adenine dinucleotide phosphate | cytosol | 1.1.1.79 | WP_073548137.1 | -

Genes: WP_073547744.1, WP_073549144.1, WP_073551528.1, WP_073548794.1, WP_073548137.1